Nicotinate and nicotinamide metabolism - Gordonia terrae
KEGG pathway gta00760
Organism: Gordonia terrae (Prokaryotes > Bacteria > Actinomycetota > Gordonia)
Projected from a reference pathway through KEGG orthologs, so not all of it need apply to this organism.
Class: Metabolism > Metabolism of cofactors and vitamins

NAD biosynthesis, aspartate => quinolinate => NAD (module M00115, complete in this genome):
1. L-Aspartate => Iminoaspartate. L-Aspartate + Oxygen <=> Iminoaspartate + Hydrogen peroxide (R00481, EC 1.4.3.16). Catalysed by L-aspartate oxidase: BCM27_23685.
2. Iminoaspartate => Quinolinate. Quinolinate + 2 H2O + Orthophosphate <=> Iminoaspartate + Glycerone phosphate (R04292, EC 2.5.1.72). Catalysed by quinolinate synthase: BCM27_15195.
3. Quinolinate => Nicotinate D-ribonucleotide. Nicotinate D-ribonucleotide + Diphosphate + CO2 <=> Quinolinate + 5-Phospho-alpha-D-ribose 1-diphosphate (R03348, EC 2.4.2.19). Catalysed by nicotinate-nucleotide pyrophosphorylase (carboxylating): BCM27_15190.
4. Nicotinate D-ribonucleotide <=> Deamino-NAD+. ATP + Nicotinate D-ribonucleotide <=> Diphosphate + Deamino-NAD+ (R03005, EC 2.7.7.18). Catalysed by nicotinate-nucleotide adenylyltransferase: BCM27_16440.
5. Deamino-NAD+ => NAD+. ATP + Deamino-NAD+ + Ammonia <=> AMP + Diphosphate + NAD+ (R00189, EC 6.3.1.5). Catalysed by NAD+ synthase: BCM27_20150. Alternatively: ATP + Deamino-NAD+ + L-Glutamine + H2O <=> AMP + Diphosphate + NAD+ + L-Glutamate (R00257, EC 6.3.5.1). Catalysed by NAD+ synthase (glutamine-hydrolysing): BCM27_20155.

Further reactions:
Maleic acid <=> Fumarate (R01087, EC 5.2.1.1). Catalysed by maleate isomerase: BCM27_21140, BCM27_25005.
Succinate semialdehyde => Succinate. Succinate semialdehyde + NAD+ + H2O <=> Succinate + NADH + H+ (R00713, EC 1.2.1.16). Catalysed by succinate-semialdehyde dehydrogenase / glutarate-semialdehyde dehydrogenase: BCM27_01175, BCM27_04620, BCM27_05650, BCM27_13730, BCM27_21055.
Succinate semialdehyde => Succinate. Succinate semialdehyde + NADP+ + H2O <=> Succinate + NADPH + H+ (R00714, EC 1.2.1.16, 1.2.1.79). Catalysed by succinate-semialdehyde dehydrogenase / glutarate-semialdehyde dehydrogenase: BCM27_01175, BCM27_04620, BCM27_05650, BCM27_13730, BCM27_21055.
Nicotinate D-ribonucleotide <=> Nicotinate. Nicotinate D-ribonucleotide + Diphosphate + ADP + Orthophosphate <=> Nicotinate + 5-Phospho-alpha-D-ribose 1-diphosphate + ATP + H2O + H+ (R01724, EC 6.3.4.21). Catalysed by nicotinate phosphoribosyltransferase: BCM27_10165.
Nicotinate D-ribonucleotide => Nicotinate D-ribonucleoside. Nicotinate D-ribonucleotide + H2O <=> Nicotinate D-ribonucleoside + Orthophosphate (R03346, EC 3.1.3.5). Catalysed by 5'-nucleotidase: BCM27_02060; 5'/3'-nucleotidase: BCM27_22000.
Nicotinate D-ribonucleoside <=> Nicotinate. Nicotinate D-ribonucleoside + Orthophosphate <=> Nicotinate + alpha-D-Ribose 1-phosphate + H+ (R02295, EC 2.4.2.1). Catalysed by purine-nucleoside phosphorylase: BCM27_09245.
Deamino-NAD+ => Nicotinate D-ribonucleotide. Deamino-NAD+ + H2O <=> AMP + Nicotinate D-ribonucleotide (R03004, EC 3.6.1.22, 3.6.1.9). Catalysed by NAD+ diphosphatase: BCM27_18075; nucleoside triphosphate diphosphatase: BCM27_08170.
Nicotinamide => Nicotinate. Nicotinamide + H2O <=> Nicotinate + Ammonia (R01268, EC 3.5.1.19). Catalysed by nicotinamidase/pyrazinamidase: BCM27_10160.
NAD+ => Nicotinamide D-ribonucleotide. NAD+ + H2O <=> AMP + Nicotinamide D-ribonucleotide (R00103, EC 3.6.1.22, 3.6.1.9). Catalysed by NAD+ diphosphatase: BCM27_18075; nucleoside triphosphate diphosphatase: BCM27_08170.
Nicotinamide D-ribonucleotide <=> NAD+. ATP + Nicotinamide D-ribonucleotide <=> Diphosphate + NAD+ (R00137, EC 2.7.7.18). Catalysed by nicotinate-nucleotide adenylyltransferase: BCM27_16440.
NAD+ => NADP+. ATP + NAD+ <=> ADP + NADP+ (R00104, EC 2.7.1.23). Catalysed by NAD+ kinase: BCM27_14335.
NAD+ => Nicotinamide. NAD+ + Histone N6-acetyl-L-lysine + H2O <=> Nicotinamide + Histone-L-lysine + O-Acetyl-ADP-ribose + H+ (R10633, EC 2.3.1.286). Catalysed by NAD-dependent protein deacetylase/lipoamidase: BCM27_10330.
NAD+ => Nicotinamide. NAD+ + Protein N6-acetyl-L-lysine + H2O <=> Nicotinamide + Protein lysine + O-Acetyl-ADP-ribose + H+ (R10634, EC 2.3.1.286). Catalysed by NAD-dependent protein deacetylase/lipoamidase: BCM27_10330.
NAD+ <=> NADP+. NADPH + NAD+ + H+ <=> NADP+ + NADH + H+ (R13176, EC 7.1.1.1). Catalysed by proton-translocating NAD(P)+ transhydrogenase subunit alpha: BCM27_04675, BCM27_04680, BCM27_23630, BCM27_23635; proton-translocating NAD(P)+ transhydrogenase subunit beta: BCM27_04685, BCM27_23625.
Nicotinamide D-ribonucleotide => Nicotinate D-ribonucleotide. Nicotinamide D-ribonucleotide + H2O <=> Nicotinate D-ribonucleotide + Ammonia (R02322, EC 3.5.1.42). Catalysed by nicotinamide-nucleotide amidase: BCM27_12580.
Nicotinamide D-ribonucleotide => Nicotinamide-beta-riboside. Nicotinamide D-ribonucleotide + H2O <=> Nicotinamide-beta-riboside + Orthophosphate (R02323, EC 3.1.3.5). Catalysed by 5'-nucleotidase: BCM27_02060; 5'/3'-nucleotidase: BCM27_22000.
Nicotinamide-beta-riboside <=> Nicotinamide. Nicotinamide-beta-riboside + Orthophosphate <=> Nicotinamide + alpha-D-Ribose 1-phosphate (R02294, EC 2.4.2.1). Catalysed by purine-nucleoside phosphorylase: BCM27_09245.

Modules complete in this genome:
NAD biosynthesis, aspartate => quinolinate => NAD (M00115)
